CTP biosynthesis via de novo pathway in Oceanobacillus profundus

Class: Pyrimidine metabolism. Proteins placed by automatic annotation (unreviewed entries).

Sub-pathway: UDP from UMP (UMPK route)
Step 1 of 1: UMP kinase (EC 2.7.4.22). Genes: pyrH (D1B32_06120, A0A417YJW9)
  UMP + ATP = UDP + ADP [RHEA:24400]

Sub-pathway: CTP from UDP
Step 2 of 2: CTP synthase (glutamine hydrolyzing) (EC 6.3.4.2). Genes: pyrG (D1B32_02075, A0A417YNN7)
  UTP + L-glutamine + ATP + H2O = CTP + L-glutamate + ADP + phosphate + 2 H(+) [RHEA:26426]
  L-glutamine + H2O = L-glutamate + NH4(+) [RHEA:15889]
  UTP + NH4(+) + ATP = CTP + ADP + phosphate + 2 H(+) [RHEA:16597]
